A KEGG organism pathway
Organism: Bacteroides zhangwenhongii (Prokaryotes > Bacteria > Bacteroidota > Bacteroides)
The steps and any description are KEGG's general ones. This genome's genes are matched to them by orthology.
Only part of this genome's gene assignments is listed here.

## Reactions
* 2,5-Diamino-6-(5-phospho-D-ribosylamino)pyrimidin-4(3H)-one => 5-Amino-6-(5'-phosphoribosylamino)uracil. 2,5-Diamino-6-(5-phospho-D-ribosylamino)pyrimidin-4(3H)-one + H2O <=> 5-Amino-6-(5'-phosphoribosylamino)uracil + Ammonia (R03459, EC 3.5.4.26). Catalysed by diaminohydroxyphosphoribosylaminopyrimidine deaminase / 5-amino-6-(5-phosphoribosylamino)uracil reductase: ribD (ACNOHN_02000).
* 5-Amino-6-(5'-phosphoribosylamino)uracil => 5-Amino-6-(5'-phospho-D-ribitylamino)uracil. 5-Amino-6-(5'-phospho-D-ribitylamino)uracil + NADP+ <=> 5-Amino-6-(5'-phosphoribosylamino)uracil + NADPH + H+ (R03458, EC 1.1.1.193). Catalysed by diaminohydroxyphosphoribosylaminopyrimidine deaminase / 5-amino-6-(5-phosphoribosylamino)uracil reductase: ribD.
* 5-Amino-6-(1-D-ribitylamino)uracil + L-3,4-Dihydroxybutan-2-one 4-phosphate => 6,7-Dimethyl-8-(D-ribityl)lumazine. 5-Amino-6-(1-D-ribitylamino)uracil + L-3,4-Dihydroxybutan-2-one 4-phosphate <=> 6,7-Dimethyl-8-(D-ribityl)lumazine + 2 H2O + Orthophosphate (R04457, EC 2.5.1.78). Catalysed by 6,7-dimethyl-8-ribityllumazine synthase: ribH (ACNOHN_09750).

The pathway described above: Riboflavin metabolism - Bacteroides zhangwenhongii
KEGG pathway bza00740
Class: Metabolism > Metabolism of cofactors and vitamins
